Proteasomal Pup-dependent pathway in Natronosporangium hydrolyticum

Class: Protein degradation. Proteins placed by automatic annotation (unreviewed entries).

Other members. Genes: pafA (JQS43_13335, A0A895Y4Q6), pup (JQS43_13350, A0A895Y4S0), prcA (JQS43_13340, A0A895Y8P8), prcB (JQS43_13345, A0A895YDR0)
